Organism: Clostridium muellerianum. Proteins placed by automatic annotation (unreviewed entries).

Member. Genes: hypF (HBE96_14740, A0A7Y0EK47)
  C-terminal L-cysteinyl-[HypE protein] + carbamoyl phosphate + ATP + H2O = C-terminal S-carboxamide-L-cysteinyl-[HypE protein] + AMP + phosphate + diphosphate + H(+) [RHEA:55636]

Pathway: [NiFe] hydrogenase maturation (protein modification) in Clostridium muellerianum.
